# Protein translocation > mitochondrion > inner mitochondrion membrane TIM translocation system

Organism: Aegilops tauschii
Source: MapMan bin assignment (PLAZA 5.0)

Protein translocation > mitochondrion > inner mitochondrion membrane TIM translocation system > component Pam16 (2):
AET1Gv20405700 AET3Gv21182200

Protein translocation > mitochondrion > inner mitochondrion membrane TIM translocation system > component Pam18 (2):
- AET5Gv20945700
- AET3Gv20293200

Protein translocation > mitochondrion > inner mitochondrion membrane TIM translocation system > component Tim44 (1):
- AET2Gv20333600

Protein translocation > mitochondrion > inner mitochondrion membrane TIM translocation system > component Tim17 (6):
AET6Gv20908400, AET2Gv20161700, AET6Gv20908500, AET2Gv20162100, AET0Gv20030000, AET2Gv20364200

Protein translocation > mitochondrion > inner mitochondrion membrane TIM translocation system > component Tim23 (4):
AET1Gv20474900, AET2Gv20894700, AET4Gv20791400, AET4Gv20886600

Protein translocation > mitochondrion > inner mitochondrion membrane TIM translocation system > component Tim21 (2):
AET2Gv20459700, AET4Gv20561300

Protein translocation > mitochondrion > inner mitochondrion membrane TIM translocation system > phosphatase component Tim50 (1):
- AET1Gv20803400

Protein translocation > mitochondrion > inner mitochondrion membrane TIM translocation system > component B14-7 (2):
AET6Gv20707100, AET5Gv20434900

Identifier: 23.2.3
Parent bin: Protein translocation > mitochondrion
Child terms with annotated genes: Protein translocation > mitochondrion > inner mitochondrion membrane TIM translocation system > component Pam16 (2); Protein translocation > mitochondrion > inner mitochondrion membrane TIM translocation system > component Pam18 (2); Protein translocation > mitochondrion > inner mitochondrion membrane TIM translocation system > component Tim44 (1); Protein translocation > mitochondrion > inner mitochondrion membrane TIM translocation system > component Tim17 (6); Protein translocation > mitochondrion > inner mitochondrion membrane TIM translocation system > component Tim23 (4); Protein translocation > mitochondrion > inner mitochondrion membrane TIM translocation system > component Tim21 (2); Protein translocation > mitochondrion > inner mitochondrion membrane TIM translocation system > phosphatase component Tim50 (1); Protein translocation > mitochondrion > inner mitochondrion membrane TIM translocation system > component B14-7 (2)
